Organism: Bradyrhizobium sacchari. Proteins placed by automatic annotation (unreviewed entries).

Other members. Genes: FBZ95_101772 (A0A560KM14)

Pathway: L-valine degradation (amino-acid degradation) in Bradyrhizobium sacchari.
